Pathway: Quorum sensing - Alkalicoccobacillus gibsonii
KEGG pathway bgi02024
Organism: Alkalicoccobacillus gibsonii (Prokaryotes > Bacteria > Bacilli > Alkalicoccobacillus)
Genes are placed on KEGG's reference pathway by orthology. The organism may not use every step.
Class: Cellular Processes > Cellular community - prokaryotes

Quorum sensing (QS) is a regulatory system that allows bacteria to share information about cell density and adjust gene expression accordingly. All QS bacteria produce and release chemical signal molecules called autoinducers (AIs) that increase in concentration as a function of cell density. The most commonly studied AIs belong to one of the following three categories: acylated homoserine lactones, also referred to as AI-1, used by Gram-negative bacteria; peptide signals, used by Gram-positive bacteria; and AI-2, used by both Gram-negative and Gram-positive bacteria. QS can be divided into at least 4 steps: production of AIs by the bacterial cell; release of AIs, either actively or passively, into the surrounding environment; recognition of AIs by specific receptors; and leading to changes in gene regulation once they exceed a threshold concentration. The processes controlled by QS include virulence, competence, conjugation, antibiotic production, motility, sporulation, and biofilm formation.

## Interactions and regulation (reference wiring, genes placed by orthology)
* BGM20_09290 [luxS] is linked to R-THMF (relation type not given).
* BGM20_09955 [comX] is linked to BGM20_09950 [comP] via ComX pheromone.
* BGM20_09950 [comP] activates BGM20_09945 [comA] by phosphorylation.
* BGM20_09945 [comA] induces expression of BGM20_16810 [srfAA], BGM20_16815 [srfAB], BGM20_16820 [srfAC] and BGM20_16825 [srfATE].
* BGM20_09945 [comA] inhibits BGM20_12960 [rapF].
* BGM20_16960 [phrC] is linked to BGM20_16955 [rapC] and BGM20_12555 [rapB] via PhrC pentapeptide/PhrF pentapeptide/PhrK pentapeptide.
* BGM20_12555 [rapB] inhibits BGM20_12790 [spo0F] by dephosphorylation.
* BGM20_12790 [spo0F] activates BGM20_05865 [spo0A] by phosphorylation.
* BGM20_16955 [rapC] inhibits BGM20_09945 [comA].
* BGM20_12965 [phrF] is linked to BGM20_12960 [rapF] via PhrC pentapeptide/PhrF pentapeptide/PhrK pentapeptide.
* BGM20_14390 [phrG] is linked to BGM20_14385 [rapG] via PhrC pentapeptide/PhrF pentapeptide/PhrK pentapeptide.
* BGM20_14385 [rapG] inhibits BGM20_09945 [comA] and BGM20_11880 [degU].
* BGM20_18580 [phrH] is linked to BGM20_18575 [rapH] via PhrC pentapeptide/PhrF pentapeptide/PhrK pentapeptide.
* BGM20_18575 [rapH] inhibits BGM20_09945 [comA] and BGM20_11880 [degU].
* BGM20_18575 [rapH] inhibits BGM20_12790 [spo0F] by dephosphorylation.
* BGM20_00500 [phrA] is linked to BGM20_00495 [rapA]/BGM20_04065 [rapA] via PhrC pentapeptide/PhrF pentapeptide/PhrK pentapeptide.
* BGM20_00495 [rapA]/BGM20_04065 [rapA] inhibits BGM20_12790 [spo0F] by dephosphorylation.
* BGM20_06740 [phrE] is linked to BGM20_06735 [rapE] via PhrC pentapeptide/PhrF pentapeptide/PhrK pentapeptide.
* BGM20_06735 [rapE] inhibits BGM20_12790 [spo0F] by dephosphorylation.
* BGM20_07885 [spo0B] activates BGM20_05865 [spo0A] by phosphorylation.

## Genes
* BGM20_09290: S-ribosylhomocysteine lyase [K07173; EC 4.4.1.21]
* BGM20_03075: RNA chaperone Hfq [K03666]
* BGM20_05055: anthranilate synthase component I [K01657; EC 4.1.3.27]
* BGM20_18960: pectate lyase [K01728; EC 4.2.2.2]
* BGM20_20410: long-chain fatty acid--CoA ligase [K01897; EC 6.2.1.3]
* BGM20_08220: long-chain fatty acid--CoA ligase [K01897; EC 6.2.1.3]
* BGM20_18030: beta-mannosidase [K01218; EC 3.2.1.78]
* BGM20_05365: riboflavin biosynthesis protein RibD [K11752; EC 3.5.4.26, 1.1.1.193]
* BGM20_21010: ABC transporter substrate-binding protein [K15580]
* BGM20_21015: peptide ABC transporter permease [K15581]
* BGM20_21020: diguanylate cyclase [K15582]
* BGM20_21025: peptide ABC transporter ATP-binding protein [K15583]
* BGM20_21030: peptide ABC transporter ATP-binding protein [K10823]
* BGM20_20985: peptide-binding protein [K02035]
* BGM20_20990: diguanylate cyclase [K02033]
* BGM20_20995: peptide ABC transporter permease [K02034]
* BGM20_20975: peptide ABC transporter ATP-binding protein [K02031]
* BGM20_00820: oligopeptide ABC transporter ATP-binding protein OppF [K02032]
* BGM20_20980: dipeptide/oligopeptide/nickel ABC transporter ATP-binding protein [K02032]
* BGM20_05685: OxaA precursor [K03217]
* BGM20_14780: OxaA precursor [K03217]
* BGM20_16165: peptidase [K01318; EC 3.4.21.19]
* BGM20_09955: competence protein ComX [K02253]
* BGM20_09960: isoprenyl transferase [K02251]
* BGM20_09950: histidine kinase [K07680; EC 2.7.13.3]
* BGM20_09945: DNA-binding response regulator [K07691]
* BGM20_20485: competence protein [K02250]
* BGM20_16810: non-ribosomal peptide synthetase [K15654]
* BGM20_16815: non-ribosomal peptide synthetase [K15655]
* BGM20_16820: non-ribosomal peptide synthetase [K15656]
* BGM20_16825: thioesterase [K15657]
* BGM20_16960: phosphatase [K06353]
* BGM20_12965: phosphatase [K06355]
* BGM20_14390: phosphatase [K06356]
* BGM20_18580: phosphatase RapH inhibitor [K20389]
* BGM20_00500: hypothetical protein [K06352]
* BGM20_06740: hypothetical protein [K06354]
* BGM20_07735: protein translocase subunit SecDF [K12257]
* BGM20_15450: preprotein translocase subunit SecE [K03073]
* BGM20_10955: preprotein translocase subunit SecG [K03075]
* BGM20_15630: preprotein translocase subunit SecY [K03076]
* BGM20_07760: preprotein translocase subunit YajC [K03210]
* BGM20_11780: preprotein translocase subunit SecA [K03070; EC 7.4.2.8]
* BGM20_02365: signal recognition particle-docking protein FtsY [K03110]
* BGM20_02380: signal recognition particle protein [K03106; EC 3.6.5.4]
* BGM20_16955: aspartate phosphatase [K06361; EC 3.1.-.-]
* BGM20_12960: aspartate phosphatase [K06364; EC 3.1.-.-]
* BGM20_14385: aspartate phosphatase [K06365; EC 3.1.-.-]
* BGM20_18575: aspartate phosphatase [K06366; EC 3.1.-.-]
* BGM20_00495: aspartate phosphatase [K06359; EC 3.1.-.-]
* BGM20_04065: aspartate phosphatase [K06359; EC 3.1.-.-]
* BGM20_06735: aspartate phosphatase [K06363; EC 3.1.-.-]
* BGM20_12555: aspartate phosphatase [K06360; EC 3.1.-.-]
* BGM20_11880: DNA-binding response regulator [K07692]
* BGM20_12790: two-component system response regulator [K02490]
* BGM20_07885: sporulation protein [K06375; EC 2.7.-.-]
* BGM20_05865: sporulation transcription factor Spo0A [K07699]
* BGM20_20830: peptidase M4 [K08777; EC 3.4.24.-]
* BGM20_16025: hypothetical protein [K20483; EC 3.13.2.4]
* BGM20_16030: hypothetical protein [K20484; EC 3.13.2.4]
* BGM20_16020: hypothetical protein [K20486; EC 3.4.21.-]
